Chlorocyclohexane and chlorobenzene degradation - Hyphobacterium sp. CCMP332
KEGG pathway hyt00361
Organism: Hyphobacterium sp. CCMP332 (Prokaryotes > Bacteria > Alphaproteobacteria > Hyphobacterium)
Derived from the reference map by orthology, which does not show that the pathway is active here.
Class: Metabolism > Xenobiotics biodegradation and metabolism

[Reactions]
  1,3,4,6-Tetrachloro-1,4-cyclohexadiene => 2,4,5-Trichloro-2,5-cyclohexadiene-1-ol. 1,3,4,6-Tetrachloro-1,4-cyclohexadiene + H2O <=> 2,4,5-Trichloro-2,5-cyclohexadiene-1-ol + Hydrochloric acid (R05369, EC 3.8.1.5). Catalysed by haloalkane dehalogenase: HXX25_04670.
  2,4,5-Trichloro-2,5-cyclohexadiene-1-ol => 2,5-Dichloro-2,5-cyclohexadiene-1,4-diol. 2,4,5-Trichloro-2,5-cyclohexadiene-1-ol + H2O <=> 2,5-Dichloro-2,5-cyclohexadiene-1,4-diol + Hydrochloric acid (R05370, EC 3.8.1.5). Catalysed by haloalkane dehalogenase: HXX25_04670.
  2,5-Dichloro-carboxymethylenebut-2-en-4-olide => 2,5-Dichloro-4-oxohex-2-enedioate. 2,5-Dichloro-carboxymethylenebut-2-en-4-olide + H2O <=> 2,5-Dichloro-4-oxohex-2-enedioate (R06835, EC 3.1.1.45). Catalysed by carboxymethylenebutenolidase: HXX25_11595, HXX25_11770, HXX25_11820.
  cis-2-Chloro-4-carboxymethylenebut-2-en-1,4-olide => 2-Chloromaleylacetate. cis-2-Chloro-4-carboxymethylenebut-2-en-1,4-olide + H2O <=> 2-Chloromaleylacetate (R05511, EC 3.1.1.45). Catalysed by carboxymethylenebutenolidase: HXX25_11595, HXX25_11770, HXX25_11820.
  trans-4-Carboxymethylenebut-2-en-4-olide => 2-Maleylacetate. trans-4-Carboxymethylenebut-2-en-4-olide + H2O <=> 2-Maleylacetate (R06838, EC 3.1.1.45). Catalysed by carboxymethylenebutenolidase: HXX25_11595, HXX25_11770, HXX25_11820.
  cis-4-Carboxymethylenebut-2-en-4-olide => 2-Maleylacetate. cis-4-Carboxymethylenebut-2-en-4-olide + H2O <=> 2-Maleylacetate (R03893, EC 3.1.1.45). Catalysed by carboxymethylenebutenolidase: HXX25_11595, HXX25_11770, HXX25_11820.
  Protoanemonin => cis-Acetylacrylate. Protoanemonin + H2O <=> cis-Acetylacrylate (R05510, EC 3.1.1.45). Catalysed by carboxymethylenebutenolidase: HXX25_11595, HXX25_11770, HXX25_11820.
  beta-1,2,3,4,5,6-Hexachlorocyclohexane => beta-2,3,4,5,6-Pentachlorocyclohexanol. beta-1,2,3,4,5,6-Hexachlorocyclohexane + H2O <=> beta-2,3,4,5,6-Pentachlorocyclohexanol + Hydrochloric acid (R07669, EC 3.8.1.5). Catalysed by haloalkane dehalogenase: HXX25_04670.
  beta-2,3,4,5,6-Pentachlorocyclohexanol => beta-2,3,5,6-Tetrachloro-1,4-cyclohexanediol. beta-2,3,4,5,6-Pentachlorocyclohexanol + H2O <=> beta-2,3,5,6-Tetrachloro-1,4-cyclohexanediol + Hydrochloric acid (R07670, EC 3.8.1.5). Catalysed by haloalkane dehalogenase: HXX25_04670.
  2,3,5-Trichlorodienelactone => 2,3,5-Trichloromaleylacetate. 2,3,5-Trichlorodienelactone + H2O <=> 2,3,5-Trichloromaleylacetate (R09136, EC 3.1.1.45). Catalysed by carboxymethylenebutenolidase: HXX25_11595, HXX25_11770, HXX25_11820.
